RNA processing > pre-mRNA splicing > spliceosome-associated non-snRNP factor activities > splicing factor (SLU7)
Triticum dicoccoides, MapMan bin assignment (PLAZA 5.0)

Identifier: 16.2.6.9
Parent bin: RNA processing > pre-mRNA splicing > spliceosome-associated non-snRNP factor activities

Genes assigned to this bin (2):
- LOC119331692 (pre-mRNA-splicing factor SLU7)
- LOC119336711 (pre-mRNA-splicing factor SLU7-like)
